Triacylglycerol degradation in Planoprotostelium fungivorum

Class: Glycerolipid metabolism. Proteins placed by automatic annotation (unreviewed entries).

Member: triacylglycerol lipase (EC 3.1.1.3); hormone-sensitive lipase (EC 3.1.1.79). Genes: PROFUN_06200 (A0A2P6MYY9)
  a triacylglycerol + H2O = a diacylglycerol + a fatty acid + H(+) [RHEA:12044]
  1-(9Z-octadecenoyl)-glycerol + H2O = glycerol + (9Z)-octadecenoate + H(+) [RHEA:38487]
  1,2,3-tri-(9Z-octadecenoyl)-glycerol + H2O = di-(9Z)-octadecenoylglycerol + (9Z)-octadecenoate + H(+) [RHEA:38575]
  1,2-di-(9Z-octadecenoyl)-glycerol + (9Z)-octadecenoate + H(+) = 1,2,3-tri-(9Z-octadecenoyl)-glycerol + H2O [RHEA:38379]
  2-(9Z-octadecenoyl)-glycerol + H2O = glycerol + (9Z)-octadecenoate + H(+) [RHEA:38491]
  2-(5Z,8Z,11Z,14Z-eicosatetraenoyl)-glycerol + H2O = glycerol + (5Z,8Z,11Z,14Z)-eicosatetraenoate + H(+) [RHEA:26132]
  1,2-di-(9Z-octadecenoyl)-glycerol + H2O = (9Z-octadecenoyl)-glycerol + (9Z)-octadecenoate + H(+) [RHEA:38455]
  all-trans-retinyl hexadecanoate + H2O = all-trans-retinol + hexadecanoate + H(+) [RHEA:13933]
  cholesteryl (9Z-octadecenoate) + H2O = cholesterol + (9Z)-octadecenoate + H(+) [RHEA:33875]
  a monoacylglycerol + H2O = glycerol + a fatty acid + H(+) [RHEA:15245]
  1-O-hexadecyl-2-acetyl-sn-glycerol + H2O = 1-O-hexadecyl-sn-glycerol + acetate + H(+) [RHEA:38563]
  1,3-di-(9Z-octadecenoyl)-glycerol + H2O = 1-(9Z-octadecenoyl)-glycerol + (9Z)-octadecenoate + H(+) [RHEA:39939]
  a diacylglycerol + H2O = a monoacylglycerol + a fatty acid + H(+) [RHEA:32731]
  2,3-di-(9Z)-octadecenoyl-sn-glycerol + H2O = 2-(9Z-octadecenoyl)-glycerol + (9Z)-octadecenoate + H(+) [RHEA:38383]
  1,2-di-(9Z-octadecenoyl)-glycerol + H2O = 2-(9Z-octadecenoyl)-glycerol + (9Z)-octadecenoate + H(+) [RHEA:38659]
  1,2-di-(9Z-octadecenoyl)-sn-glycerol + H2O = (9Z-octadecenoyl)-glycerol + (9Z)-octadecenoate + H(+) [RHEA:39935]
Member: triacylglycerol lipase (EC 3.1.1.3); hormone-sensitive lipase (EC 3.1.1.79). Genes: PROFUN_02252 (A0A2P6NYD9)
  a triacylglycerol + H2O = a diacylglycerol + a fatty acid + H(+) [RHEA:12044]
  1-(9Z-octadecenoyl)-glycerol + H2O = glycerol + (9Z)-octadecenoate + H(+) [RHEA:38487]
  1,2,3-tri-(9Z-octadecenoyl)-glycerol + H2O = di-(9Z)-octadecenoylglycerol + (9Z)-octadecenoate + H(+) [RHEA:38575]
  1,2-di-(9Z-octadecenoyl)-glycerol + (9Z)-octadecenoate + H(+) = 1,2,3-tri-(9Z-octadecenoyl)-glycerol + H2O [RHEA:38379]
  2-(9Z-octadecenoyl)-glycerol + H2O = glycerol + (9Z)-octadecenoate + H(+) [RHEA:38491]
  2-(5Z,8Z,11Z,14Z-eicosatetraenoyl)-glycerol + H2O = glycerol + (5Z,8Z,11Z,14Z)-eicosatetraenoate + H(+) [RHEA:26132]
  1-O-hexadecyl-2-acetyl-sn-glycerol + H2O = 1-O-hexadecyl-sn-glycerol + acetate + H(+) [RHEA:38563]
  a monoacylglycerol + H2O = glycerol + a fatty acid + H(+) [RHEA:15245]
  1,3-di-(9Z-octadecenoyl)-glycerol + H2O = 1-(9Z-octadecenoyl)-glycerol + (9Z)-octadecenoate + H(+) [RHEA:39939]
  1,2-di-(9Z-octadecenoyl)-glycerol + H2O = (9Z-octadecenoyl)-glycerol + (9Z)-octadecenoate + H(+) [RHEA:38455]
  2,3-di-(9Z)-octadecenoyl-sn-glycerol + H2O = 2-(9Z-octadecenoyl)-glycerol + (9Z)-octadecenoate + H(+) [RHEA:38383]
  1,2-di-(9Z-octadecenoyl)-glycerol + H2O = 2-(9Z-octadecenoyl)-glycerol + (9Z)-octadecenoate + H(+) [RHEA:38659]
  cholesteryl (9Z-octadecenoate) + H2O = cholesterol + (9Z)-octadecenoate + H(+) [RHEA:33875]
  1,2-di-(9Z-octadecenoyl)-sn-glycerol + H2O = (9Z-octadecenoyl)-glycerol + (9Z)-octadecenoate + H(+) [RHEA:39935]
  all-trans-retinyl hexadecanoate + H2O = all-trans-retinol + hexadecanoate + H(+) [RHEA:13933]
  a diacylglycerol + H2O = a monoacylglycerol + a fatty acid + H(+) [RHEA:32731]
